Organism: Candidatus Erwinia dacicola. Proteins placed by automatic annotation (unreviewed entries).

Other members. Genes: efp (ACZ87_02995, A0A1E7YY22)

Pathway: polypeptide chain elongation (protein biosynthesis) in Candidatus Erwinia dacicola.
